# DNA damage response > nucleotide excision repair (NER) > multi-functional TFIIh complex > CAK kinase module > cyclin subunit

Organism: Zea mays
Source: MapMan bin assignment (PLAZA 5.0)

Genes assigned to this bin (1):
- LOC100283483 (uncharacterized LOC100283483)

Identifier: 14.6.3.1.2
Parent bin: DNA damage response > nucleotide excision repair (NER) > multi-functional TFIIh complex > CAK kinase module
